CDP-diacylglycerol biosynthesis in Sphingopyxis lindanitolerans

Class: Phospholipid metabolism. Proteins placed by automatic annotation (unreviewed entries).

Sub-pathway: CDP-diacylglycerol from sn-glycerol 3-phosphate
Step 1 of 3: glycerol-3-phosphate 1-O-acyltransferase (EC 2.3.1.15). Genes: CVO77_15435 (A0A2S8B295)
  sn-glycerol 3-phosphate + an acyl-CoA = a 1-acyl-sn-glycero-3-phosphate + CoA [RHEA:15325]
Step 2 of 3: 1-acylglycerol-3-phosphate O-acyltransferase (EC 2.3.1.51). Genes: CVO77_15430 (A0A2S8B237)
  a 1-acyl-sn-glycero-3-phosphate + an acyl-CoA = a 1,2-diacyl-sn-glycero-3-phosphate + CoA [RHEA:19709]
Step 3 of 3: phosphatidate cytidylyltransferase (EC 2.7.7.41). Genes: CVO77_01940 (A0A2S8B4U7)
  a 1,2-diacyl-sn-glycero-3-phosphate + CTP + H(+) = a CDP-1,2-diacyl-sn-glycerol + diphosphate [RHEA:16229]
